Carbohydrate-active enzymes of one genome, by CAZy family (locus or protein name [GenBank protein]).
Glycoside Hydrolases (GH) in 38 proteins; GlycosylTransferases (GT) in 46 proteins; Carbohydrate Esterases (CE) in 3 proteins; Auxiliary Activitys (AA) in 1 proteins; Carbohydrate-Binding Modules (CBM) in 9 proteins

GH1 (2): PluTT01m_11725 [AXG47369.1]; PluTT01m_02970 [AXG45878.1]
GH3 (1): PluTT01m_14485 [AXG47861.1]
GH4 (2): PluTT01m_14145 [AXG47802.1]; PluTT01m_10230 [AXG47108.1]
GH6 (1): PluTT01m_01845 (ClpV) [AXG45674.1]
GH13 (2): PluTT01m_16920 (TreC) [AXG48293.1]; PluTT01m_10120 [AXG47089.1]
GH16 (2): PluTT01m_18055 [AXG48474.1]; PluTT01m_10085 [AXG47083.1]
GH18 (2): PluTT01m_11675 [AXG47359.1]; PluTT01m_12655 [AXG47531.1]
GH18+CBM5 (1): PluTT01m_11530 [AXG47336.1]
GH20 (1): PluTT01m_06805 [AXG46523.1]
GH23 (7): PluTT01m_17735 [AXG48427.1]; PluTT01m_17065 [AXG48318.1]; PluTT01m_17445 [AXG48375.1]; PluTT01m_05950 [AXG46385.1]; PluTT01m_13710 [AXG47723.1]; PluTT01m_04620 [AXG46165.1]; PluTT01m_02835 [AXG45852.1]
GH23+CBM50+CBM50 (1): PluTT01m_04825 [AXG46201.1]
GH24 (1): PluTT01m_17555 [AXG48394.1]
GH30 (1): PluTT01m_11720 [AXG47368.1]
GH36 (1): PluTT01m_04325 [AXG46115.1]
GH39 (2): PluTT01m_20185 [AXG48843.1]; PluTT01m_20180 [AXG48842.1]
GH73 (2): PluTT01m_09890 [AXG47048.1]; PluTT01m_02575 [AXG45807.1]
GH77 (1): PluTT01m_02380 [AXG45773.1]
GH85 (1): PluTT01m_00265 (fragment) [AXG45416.1]
GH102 (1): PluTT01m_03310 [AXG45936.1]
GHnc (2): PluTT01m_05480 [AXG46313.1]; PluTT01m_14520 [AXG47868.1]
GT1 (2): PluTT01m_09100 [AXG46917.1]; PluTT01m_09110 [AXG49810.1]
GT2 (11): PluTT01m_12400 [AXG47489.1]; PluTT01m_15520 [AXG48038.1]; PluTT01m_24675 [AXG49618.1]; PluTT01m_21920 [AXG49158.1]; PluTT01m_13645 [AXG47711.1]; PluTT01m_24740 [AXG49972.1]; PluTT01m_15505 [AXG48036.1]; PluTT01m_19230 [AXG48675.1]; PluTT01m_24910 [AXG49659.1]; PluTT01m_17270 [AXG48347.1]; PluTT01m_00535 [AXG45461.1]
GT4 (11): PluTT01m_24935 [AXG49663.1]; PluTT01m_24945 [AXG49665.1]; PluTT01m_24745 [AXG49630.1]; PluTT01m_24655 [AXG49615.1]; PluTT01m_24665 [AXG49617.1]; PluTT01m_15480 [AXG48033.1]; PluTT01m_24930 [AXG49662.1]; PluTT01m_24895 [AXG49656.1]; PluTT01m_17280 [AXG49894.1]; PluTT01m_24890 [AXG49655.1]; PluTT01m_02290 [AXG45756.1]
GT9 (3): PluTT01m_24880 [AXG49653.1]; PluTT01m_24875 [AXG49652.1]; PluTT01m_24900 (RfaQ) [AXG49657.1]
GT19 (1): PluTT01m_03500 [AXG45972.1]
GT25 (1): PluTT01m_15525 [AXG48039.1]
GT26 (1): PluTT01m_23800 [AXG49481.1]
GT28 (1): PluTT01m_18770 (MurG) [AXG48596.1]
GT30 (1): PluTT01m_24905 [AXG49658.1]
GT35 (1): PluTT01m_02385 [AXG45774.1]
GT51 (4): PluTT01m_20540 [AXG48909.1]; PluTT01m_07045 [AXG46563.1]; PluTT01m_04540 (MrcB) [AXG46151.1]; PluTT01m_00485 [AXG45451.1]
GT56 (1): PluTT01m_23810 [AXG49483.1]
GT73 (1): PluTT01m_10420 [AXG47139.1]
GT81 (1): PluTT01m_04080 [AXG46072.1]
GT83 (1): PluTT01m_13630 [AXG47708.1]
GT119 (2): PluTT01m_06635 [AXG46496.1]; PluTT01m_18775 [AXG48597.1]
GT120 (1): PluTT01m_23805 [AXG49482.1]
GT121 (1): PluTT01m_24925 [AXG49973.1]
GTnc (1): PluTT01m_24940 [AXG49664.1]
CE9 (2): PluTT01m_06760 [AXG46514.1]; PluTT01m_04120 [AXG46080.1]
CE11 (1): PluTT01m_18740 (LpxC) [AXG48591.1]
AA10 (1): PluTT01m_12115 [AXG47437.1]
CBM2+GH18 (1): PluTT01m_09850 [AXG47040.1]
CBM5+GH18 (1): PluTT01m_12640 [AXG47528.1]
CBM41+CBM48+GH13 (1): PluTT01m_00540 [AXG45462.1]
CBM48+GH13 (1): PluTT01m_10165 [AXG47096.1]
CBM50 (2): PluTT01m_10935 [AXG47228.1]; PluTT01m_03695 [AXG46005.1]

The entry described above is Photorhabdus laumondii subsp. laumondii TT01.